Organism: Gimesia panareensis. Proteins placed by automatic annotation (unreviewed entries).

Other members. Genes: menC (Enr10x_25590, A0A517Q6K1)

Pathway: 1,4-dihydroxy-2-naphthoate biosynthesis (quinol/quinone metabolism) in Gimesia panareensis.
